MapMan bin: Cell wall organisation > lignin > monolignol biosynthesis > cinnamoyl-CoA reductase (CCR)
Species: Oryza alta
Database: MapMan bin assignment (PLAZA 5.0)
Identifier: 21.6.1.5
Parent bin: Cell wall organisation > lignin > monolignol biosynthesis

Genes assigned to this bin (12):
- GWHGAZTO016839
- GWHGAZTO050056
- GWHGAZTO021353
- GWHGAZTO072990
- GWHGAZTO096587
- GWHGAZTO072995
- GWHGAZTO021381
- GWHGAZTO095307
- GWHGAZTO054521
- GWHGAZTO051385
- GWHGAZTO048715
- GWHGAZTO094214
